Folate biosynthesis - Neoundibacterium piscinae
KEGG pathway upi00790
Organism: Neoundibacterium piscinae (Prokaryotes > Bacteria > Betaproteobacteria > Neoundibacterium)
The steps and any description are KEGG's general ones. This genome's genes are matched to them by orthology.
Class: Metabolism > Metabolism of cofactors and vitamins

## Tetrahydrofolate biosynthesis, GTP => THF (module M00126, complete in this genome)
(1) GTP => Formamidopyrimidine nucleoside triphosphate. GTP + H2O <=> Formamidopyrimidine nucleoside triphosphate (R00428, EC 3.5.4.16). Catalysed by GTP cyclohydrolase IA: EJG51_010020.
(2) Formamidopyrimidine nucleoside triphosphate => 2,5-Diaminopyrimidine nucleoside triphosphate. Formamidopyrimidine nucleoside triphosphate + H2O <=> 2,5-Diaminopyrimidine nucleoside triphosphate + Formate (R05046, EC 3.5.4.16). Catalysed by GTP cyclohydrolase IA: EJG51_010020.
(3) 2,5-Diaminopyrimidine nucleoside triphosphate <=> 2,5-Diamino-6-(5'-triphosphoryl-3',4'-trihydroxy-2'-oxopentyl)-amino-4-oxopyrimidine (R05048, EC 3.5.4.16). Catalysed by GTP cyclohydrolase IA: EJG51_010020.
(4) 2,5-Diamino-6-(5'-triphosphoryl-3',4'-trihydroxy-2'-oxopentyl)-amino-4-oxopyrimidine => 7,8-Dihydroneopterin 3'-triphosphate. 7,8-Dihydroneopterin 3'-triphosphate + H2O <=> 2,5-Diamino-6-(5'-triphosphoryl-3',4'-trihydroxy-2'-oxopentyl)-amino-4-oxopyrimidine (R04639, EC 3.5.4.16). Catalysed by GTP cyclohydrolase IA: EJG51_010020.
(5) 7,8-Dihydroneopterin 3'-triphosphate => Dihydroneopterin phosphate. 7,8-Dihydroneopterin 3'-triphosphate + H2O <=> Dihydroneopterin phosphate + Diphosphate (R04638, EC 3.6.1.67). Catalysed by dihydroneopterin triphosphate diphosphatase: nudB (EJG51_015165).
(6) Dihydroneopterin phosphate => 7,8-Dihydroneopterin. Reaction R04621. No gene is listed for this step.
- Alternative to steps 5-6: 7,8-Dihydroneopterin 3'-triphosphate => 7,8-Dihydroneopterin. 7,8-Dihydroneopterin 3'-triphosphate + 3 H2O <=> 7,8-Dihydroneopterin + 3 Orthophosphate (R04620, EC 3.1.3.1). Catalysed by alkaline phosphatase: EJG51_006300; alkaline phosphatase D: EJG51_012560, EJG51_016230.
(7) 7,8-Dihydroneopterin => 6-(Hydroxymethyl)-7,8-dihydropterin. 7,8-Dihydroneopterin <=> Glycolaldehyde + 6-(Hydroxymethyl)-7,8-dihydropterin (R03504, EC 4.1.2.25). Catalysed by 7,8-dihydroneopterin aldolase/epimerase/oxygenase: EJG51_010685.
(8) 6-(Hydroxymethyl)-7,8-dihydropterin => 6-Hydroxymethyl-7,8-dihydropterin diphosphate. ATP + 6-(Hydroxymethyl)-7,8-dihydropterin <=> AMP + 6-Hydroxymethyl-7,8-dihydropterin diphosphate (R03503, EC 2.7.6.3). Catalysed by 2-amino-4-hydroxy-6-hydroxymethyldihydropteridine diphosphokinase: folK (EJG51_017400).
(9) From the product of step 7: 6-(Hydroxymethyl)-7,8-dihydropterin => Dihydropteroate. 6-(Hydroxymethyl)-7,8-dihydropterin + 4-Aminobenzoate <=> Dihydropteroate + H2O (R03066, EC 2.5.1.15). Catalysed by dihydropteroate synthase: folP (EJG51_002650).
(10) From the product of step 8: 6-Hydroxymethyl-7,8-dihydropterin diphosphate => Dihydropteroate. 6-Hydroxymethyl-7,8-dihydropterin diphosphate + 4-Aminobenzoate <=> Diphosphate + Dihydropteroate (R03067, EC 2.5.1.15). Catalysed by dihydropteroate synthase: folP.
(11) Dihydropteroate => Dihydrofolate. ATP + Dihydropteroate + L-Glutamate <=> ADP + Orthophosphate + Dihydrofolate (R02237, EC 6.3.2.12, 6.3.2.17). Catalysed by dihydrofolate synthase / folylpolyglutamate synthase: folC (EJG51_001370).
(12) Dihydrofolate <=> Tetrahydrofolate. Tetrahydrofolate + NAD+ <=> Dihydrofolate + NADH + H+ (R00936, EC 1.5.1.3). Catalysed by dihydrofolate reductase: EJG51_000275. Alternatively: Tetrahydrofolate + NADP+ <=> Dihydrofolate + NADPH + H+ (R00939, EC 1.5.1.3). Catalysed by dihydrofolate reductase: EJG51_000275.

## PreQ1 biosynthesis, GTP => 7-Aminomethyl-7-deazaguanine (module M00988, complete in this genome)
(1) GTP => Formamidopyrimidine nucleoside triphosphate. Reaction R00428 (EJG51_010020), as in step 1 of module M00126.
(2) Formamidopyrimidine nucleoside triphosphate => 2,5-Diaminopyrimidine nucleoside triphosphate. Reaction R05046 (EJG51_010020), as in step 2 of module M00126.
(3) 2,5-Diaminopyrimidine nucleoside triphosphate => 2,5-Diamino-6-(5'-triphosphoryl-3',4'-trihydroxy-2'-oxopentyl)-amino-4-oxopyrimidine. Reaction R05048 (EJG51_010020), as in step 3 of module M00126.
(4) 2,5-Diamino-6-(5'-triphosphoryl-3',4'-trihydroxy-2'-oxopentyl)-amino-4-oxopyrimidine => 7,8-Dihydroneopterin 3'-triphosphate. Reaction R04639 (EJG51_010020), as in step 4 of module M00126.
(5) 7,8-Dihydroneopterin 3'-triphosphate => 6-Carboxy-5,6,7,8-tetrahydropterin. 7,8-Dihydroneopterin 3'-triphosphate + H2O <=> 6-Carboxy-5,6,7,8-tetrahydropterin + Acetaldehyde + Triphosphate (R09959, EC 4.1.2.50). Catalysed by 6-pyruvoyltetrahydropterin/6-carboxytetrahydropterin synthase: queD (EJG51_001905).
(6) 6-Carboxy-5,6,7,8-tetrahydropterin => 7-Carboxy-7-carbaguanine. 6-Carboxy-5,6,7,8-tetrahydropterin <=> 7-Carboxy-7-carbaguanine + Ammonia (R10002, EC 4.3.99.3). Catalysed by 7-carboxy-7-deazaguanine synthase: queE (EJG51_001900).
(7) 7-Carboxy-7-carbaguanine => 7-Cyano-7-carbaguanine. 2 ATP + Ammonia + 7-Carboxy-7-carbaguanine <=> 2 AMP + 2 Diphosphate + 7-Cyano-7-carbaguanine (R09978, EC 6.3.4.20). Catalysed by 7-cyano-7-deazaguanine synthase: queC (EJG51_014330).
(8) 7-Cyano-7-carbaguanine => 7-Aminomethyl-7-carbaguanine. 7-Aminomethyl-7-carbaguanine + 2 NADP+ <=> 7-Cyano-7-carbaguanine + 2 NADPH + 2 H+ (R07605, EC 1.7.1.13). Catalysed by 7-cyano-7-deazaguanine reductase: queF (EJG51_015045).

## Further reactions
- GTP => 2,5-Diamino-6-(5-phospho-D-ribosylamino)pyrimidin-4(3H)-one. GTP + 4 H2O <=> Formate + 2,5-Diamino-6-(5-phospho-D-ribosylamino)pyrimidin-4(3H)-one + 2 Orthophosphate (R00425, EC 3.5.4.25). Catalysed by GTP cyclohydrolase II: ribA (EJG51_007390); 3,4-dihydroxy 2-butanone 4-phosphate synthase / GTP cyclohydrolase II: ribB (EJG51_002570).
- 7,8-Dihydroneopterin 3'-triphosphate => 6-Pyruvoyltetrahydropterin. 7,8-Dihydroneopterin 3'-triphosphate <=> 6-Pyruvoyltetrahydropterin + Triphosphate (R04286, EC 4.2.3.12). Catalysed by 6-pyruvoyltetrahydropterin/6-carboxytetrahydropterin synthase: queD.
- GTP => (8S)-3',8-Cyclo-7,8-dihydroguanosine 5'-triphosphate. GTP + S-Adenosyl-L-methionine + Reduced acceptor <=> (8S)-3',8-Cyclo-7,8-dihydroguanosine 5'-triphosphate + 5'-Deoxyadenosine + L-Methionine + Acceptor (R09394, EC 4.1.99.22). Catalysed by GTP 3',8-cyclase: moaA (EJG51_002075).
- Precursor Z => Molybdopterin. Precursor Z + 2 Thiocarboxy-[sulfur-carrier protein] <=> Molybdopterin + 2 Sulfur-carrier protein (R09395, EC 2.8.1.12). Catalysed by molybdopterin synthase catalytic subunit: moaE (EJG51_004440).
- Molybdopterin => Adenylated molybdopterin. ATP + Molybdopterin <=> Diphosphate + Adenylated molybdopterin (R09726, EC 2.7.7.75). Catalysed by molybdopterin adenylyltransferase: mog (EJG51_004065).
- 7,8-Dihydroneopterin => 7,8-Dihydroxanthopterin. 7,8-Dihydroneopterin + Oxygen <=> 7,8-Dihydroxanthopterin + Formate + Glycolaldehyde (R11037, EC 1.13.11.81). Catalysed by 7,8-dihydroneopterin aldolase/epimerase/oxygenase: EJG51_010685.
- 7,8-Dihydroneopterin <=> 7,8-Dihydromonapterin (R11073, EC 5.1.99.8). Catalysed by 7,8-dihydroneopterin aldolase/epimerase/oxygenase: EJG51_010685.
- Dihydrofolate <=> Folate. Dihydrofolate + NAD+ <=> Folate + NADH + H+ (R02235, EC 1.5.1.3). Catalysed by dihydrofolate reductase: EJG51_000275.
- Folate => Tetrahydrofolate. Tetrahydrofolate + 2 NAD+ <=> Folate + 2 NADH + 2 H+ (R00937, EC 1.5.1.3). Catalysed by dihydrofolate reductase: EJG51_000275.
- Tetrahydrofolate <=> THF-L-glutamate. ATP + Tetrahydrofolate + L-Glutamate <=> ADP + Orthophosphate + THF-L-glutamate (R00942, EC 6.3.2.17). Catalysed by dihydrofolate synthase / folylpolyglutamate synthase: folC.
- Folate => Tetrahydrofolate. Tetrahydrofolate + 2 NADP+ <=> Folate + 2 NADPH + 2 H+ (R00940, EC 1.5.1.3). Catalysed by dihydrofolate reductase: EJG51_000275.
- Dihydrofolate <=> Folate. Dihydrofolate + NADP+ <=> Folate + NADPH + H+ (R02236, EC 1.5.1.3). Catalysed by dihydrofolate reductase: EJG51_000275.
- Tetrahydrobiopterin => 4a-Hydroxytetrahydrobiopterin. L-Phenylalanine + Tetrahydrobiopterin + Oxygen <=> L-Tyrosine + 4a-Hydroxytetrahydrobiopterin (R07211, EC 1.14.16.1). Catalysed by phenylalanine-4-hydroxylase: EJG51_008810.
- 4a-Hydroxytetrahydrobiopterin => Dihydrobiopterin. 4a-Hydroxytetrahydrobiopterin <=> Dihydrobiopterin + H2O (R04734, EC 4.2.1.96). Catalysed by 4a-hydroxytetrahydrobiopterin dehydratase: EJG51_004225.
- 7,8-Dihydrobiopterin => Tetrahydrobiopterin. Tetrahydrobiopterin + NADP+ <=> 7,8-Dihydrobiopterin + NADPH + H+ (R11765, EC 1.5.1.3). Catalysed by dihydrofolate reductase: EJG51_000275.
- THF-polyglutamate <=> THF-polyglutamate. ATP + THF-polyglutamate(n) + L-Glutamate <=> ADP + Orthophosphate + THF-polyglutamate(n+1) (R04241, EC 6.3.2.17). Catalysed by dihydrofolate synthase / folylpolyglutamate synthase: folC.

## Modules complete in this genome
- Tetrahydrofolate biosynthesis, GTP => THF (M00126)
- PreQ1 biosynthesis, GTP => 7-Aminomethyl-7-deazaguanine (M00988)
